EMBL GEMs Joostella marina DSM 19592: Inorganic Ion Transport and Metabolism
Organism: Joostella marina DSM 19592
41 reactions and 16 genes.
The model file names no subsystems; reactions are grouped by the subsystem or pathway that their identifiers have in BiGG, VMH, KEGG or MetaCyc, so a group may be only a fragment of its pathway.

1. Arsenate reductase, EC 1.20.4.1
   Arsenate + 2 Reduced glutathione -> Arsenite + Oxidized glutathione + H2O  (cytosol)
   Genes: WP_008614476.1

2. Calcium / sodium antiporter (1:1)
   Calcium [cytosol] + Sodium [periplasm] <-> Sodium [cytosol] + Calcium [periplasm]
   Genes: WP_008613068.1

3. Chloride transport out via proton antiport (2:1) (periplasm)
   H+ [cytosol] + 2 Chloride [periplasm] -> 2 Chloride [cytosol] + H+ [periplasm]
   Genes: WP_008611728.1

4. Cuprous Oxidase (Cu+1), EC 1.16.3
   4 Cu+ + 4 H+ + O2 -> 4 Cu2+ + 2 H2O  (periplasm)
   Genes: WP_008610957.1

5. Copper transport in via permease (no H+)
   Cu2+ [periplasm] -> Cu2+ [cytosol]
   Genes: WP_008611203.1

6. Copper (Cu+2) ABC transporter (periplasm), EC 3.6.3.4
   ATP [cytosol] + Cu2+ [cytosol] + H2O [cytosol] -> ADP [cytosol] + H+ [cytosol] + Phosphate [cytosol] + Cu2+ [periplasm]
   Genes: WP_008615616.1

7. Iron (II) transport via ABC system (periplasm)
   ATP [cytosol] + H2O [cytosol] + Fe2+ [periplasm] -> ADP [cytosol] + Fe2+ [cytosol] + H+ [cytosol] + Phosphate [cytosol]
   Genes: WP_008613698.1

8. Iron (+2) transport in via permease (no H+)
   Fe2+ [periplasm] -> Fe2+ [cytosol]
   Genes: WP_008611203.1

9. Ferric-dicitrate transport via ABC system (periplasm)
   ATP [cytosol] + H2O [cytosol] + Fe(III)hydroxamate [periplasm] -> ADP [cytosol] + Fe(III)hydroxamate [cytosol] + H+ [cytosol] + Phosphate [cytosol]

10. Fe(III)hydroxamate reductase
   2 Fe(III)hydroxamate + Reduced riboflavin -> 2 Fe2+ + 2 Fe(III)hydoxamate, unloaded + 2 H+ + Riboflavin  (cytosol)

11. Fe(III)hydroxamate unloaded secretion
   Fe(III)hydoxamate, unloaded [cytosol] + H+ [periplasm] -> H+ [cytosol] + Fe(III)hydoxamate, unloaded [periplasm]

12. Fe(III)hydroxamate unloaded secretion (extracellular)
   Fe(III)hydoxamate, unloaded [periplasm] + H+ [periplasm] -> H+ [cytosol] + Fe(III)hydoxamate, unloaded [extracellular space]

13. Fe-enterobactin transport via ABC system (periplasm), EC 3.6.3.34
   ATP [cytosol] + H2O [cytosol] + Fe-enterobactin [periplasm] -> ADP [cytosol] + Fe-enterobactin [cytosol] + H+ [cytosol] + Phosphate [cytosol]

14. Fe-enterobactin reduction (Fe(III)-unloading)
   2 Fe-enterobactin + Reduced riboflavin -> 2 Enterochelin + 2 Fe2+ + 2 H+ + Riboflavin  (cytosol)

15. Enterochelin transport (secretion periplasm)
   Enterochelin [periplasm] + H+ [periplasm] -> H+ [cytosol] + Enterochelin [extracellular space]

16. Ferroxidase, EC 1.16.3.1
   4 Fe2+ + 4 H+ + O2 -> 4 Fe3+ + 2 H2O  (periplasm)
   Genes: WP_008610957.1

17. Mercury (Hg+2) ABC transporter (periplasm)
   ATP [cytosol] + H2O [cytosol] + Hg2+ [cytosol] -> ADP [cytosol] + H+ [cytosol] + Phosphate [cytosol] + Hg2+ [periplasm]
   Genes: WP_008615616.1

18. Potassium transport in via proton symport (periplasm)
   H+ [periplasm] + Potassium [periplasm] -> H+ [cytosol] + Potassium [cytosol]
   Genes: WP_008612154.1 or WP_008613375.1

19. Magnesium (Mg+2) ABC transporter (ubtake, periplasm), EC 3.6.3.2
   ATP [cytosol] + H2O [cytosol] + Magnesium [periplasm] -> ADP [cytosol] + H+ [cytosol] + Magnesium [cytosol] + Phosphate [cytosol]
   Genes: WP_008610896.1 or WP_008615016.1

20. Sodium transport out via proton antiport (cytoplasm to periplasm)
   Sodium [cytosol] + H+ [periplasm] -> H+ [cytosol] + Sodium [periplasm]
   Genes: WP_040879896.1

21. Ammonia reversible transport (periplasm)
   Ammonium [periplasm] <-> Ammonium [cytosol]
   Genes: none (spontaneous)

22. O2 transport via diffusion (periplasm)
   O2 [periplasm] <-> O2 [cytosol]
   Genes: none (spontaneous)

23. Salmochelin S4 Fe III transport via ABC system periplasm
   ATP [cytosol] + H2O [cytosol] + Salmochelin-S4-Fe-III [periplasm] -> ADP [cytosol] + H+ [cytosol] + Phosphate [cytosol] + Salmochelin-S4-Fe-III [cytosol]

24. Salmochelin S4 Fe III reduction Fe III unloading
   Reduced riboflavin + 2 Salmochelin-S4-Fe-III -> 2 Fe2+ + 2 H+ + Riboflavin + 2 Salmochelin-S4  (cytosol)

25. Salmochelin S4 transport secretion periplasm
   H+ [periplasm] + Salmochelin-S4 [periplasm] -> H+ [cytosol] + Salmochelin-S4 [extracellular space]

26. Sulfate transport in via proton symport (periplasm to cytoplasm)
   H+ [periplasm] + Sulfate [periplasm] -> H+ [cytosol] + Sulfate [cytosol]

27. Thiosulfate transport via ABC system (periplasm), EC 3.6.3.25
   ATP [cytosol] + H2O [cytosol] + Thiosulfate [periplasm] -> ADP [cytosol] + H+ [cytosol] + Phosphate [cytosol] + Thiosulfate [cytosol]

28. Cadmium (Cd+2) ABC transporter (periplasm), EC 3.6.3.46
   ATP [cytosol] + Cadmium [cytosol] + H2O [cytosol] -> ADP [cytosol] + H+ [cytosol] + Phosphate [cytosol] + Cadmium [periplasm]
   Genes: WP_008615616.1

29. Cadmium (+2) transport in via permease (no H+)
   Cadmium [periplasm] -> Cadmium [cytosol]
   Genes: WP_008611203.1

30. Cadmium (Cd+2) transport out via proton antiport (periplasm)
   Cadmium [cytosol] + H+ [periplasm] -> H+ [cytosol] + Cadmium [periplasm]
   Genes: WP_008612727.1 or WP_050989635.1

31. Cobalt (Co+2) ABC transporter (periplasm)
   ATP [cytosol] + Co2+ [cytosol] + H2O [cytosol] -> ADP [cytosol] + H+ [cytosol] + Phosphate [cytosol] + Co2+ [periplasm]
   Genes: WP_008612731.1 or WP_008615616.1

32. Cobalt transport in via permease (no H+)
   Co2+ [periplasm] -> Co2+ [cytosol]
   Genes: WP_008611203.1

33. Cobalt (Co+2) transport out via proton antiport (periplasm)
   Co2+ [cytosol] + H+ [periplasm] -> H+ [cytosol] + Co2+ [periplasm]
   Genes: WP_008612727.1 or WP_050989635.1

34. Manganese (Mn+2) transport out via proton antiport (periplasm)
   Mn2+ [cytosol] + H+ [periplasm] -> H+ [cytosol] + Mn2+ [periplasm]
   Genes: WP_008612727.1 or WP_050989635.1

35. Manganese transport in via permease (no H+)
   Mn2+ [periplasm] -> Mn2+ [cytosol]
   Genes: WP_008611203.1

36. Nickle (Ni+2) ABC transporter (periplasm), EC 3.6.3.24
   ATP [cytosol] + H2O [cytosol] + Nickel [cytosol] -> ADP [cytosol] + H+ [cytosol] + Phosphate [cytosol] + Nickel [periplasm]
   Genes: WP_008615616.1

37. Nickel (+2) transport in via permease (no H+)
   Nickel [periplasm] -> Nickel [cytosol]

38. Nickle (Ni+2) transport out via proton antiport (periplasm)
   Nickel [cytosol] + H+ [periplasm] -> H+ [cytosol] + Nickel [periplasm]
   Genes: WP_008612727.1 or WP_050989635.1

39. Zinc (Zn+2) ABC transporter, efflux (periplasm), EC 3.6.3.5
   ATP [cytosol] + H2O [cytosol] + Zinc [cytosol] -> ADP [cytosol] + H+ [cytosol] + Phosphate [cytosol] + Zinc [periplasm]
   Genes: WP_008612728.1 or WP_008615616.1

40. Zinc transport in via permease (no H+)
   Zinc [periplasm] -> Zinc [cytosol]
   Genes: WP_008611203.1

41. Zinc (Zn+2) transport out via proton antiport (periplasm)
   Zinc [cytosol] + H+ [periplasm] -> H+ [cytosol] + Zinc [periplasm]
   Genes: WP_008612727.1 or WP_050989635.1